Mycolic acid biosynthesis - Ethanoligenens harbinense
KEGG pathway eha00074
Organism: Ethanoligenens harbinense (Prokaryotes > Bacteria > Clostridia > Ethanoligenens)
Derived from the reference map by orthology, which does not show that the pathway is active here.
Class: Metabolism > Lipid metabolism

Mycolic acids are alpha-alkyl, beta-hydroxy long-chain fatty acids, which are essential components of the cell walls of mycobacteria and related bacteria such as Nocardia and Rhodococcus. The structures of mycolic acids are composed of a meromycolic chain and an alpha-branch. Functional groups and carbon chain lengths vary depending on the genus, species and strain levels of bacteria. Corynebacteria also synthesize mycolic acids, called corynomycolic acids, which are shorter and less modified than mycobacterial mycolic acids. In mycobacteria, the biosynthetic pathway starts with de novo synthesis and elongation of fatty acids by FAS I and FAS II, respectively. FAS II products undergo further elongation, desaturation and modification to produce meromycolic acids, while carboxylation of very-long-chain acyl-CoA further elongated by FAS I yields carboxyacyl-CoA (alpha-branch). Mycolic beta-ketoester formed by condensation of the activated meromycolic chain and the carboxylated acyl chain, upon reduction, leads to the mature mycolate, TMM (trehalose monomycolate). Mycolyltransferase (Ag85) then catalyzes the transfer of a mycolate from TMM to the cell wall arabinogalactan and to other TMMs to form mAGP and TDM (trehalose dimycolate), respectively.

Reactions
Malonyl-CoA + Acyl-carrier protein => Malonyl-[acyl-carrier protein]. Malonyl-CoA + Acyl-carrier protein <=> CoA + Malonyl-[acyl-carrier protein] (R01626, EC 2.3.1.39). Catalysed by [acyl-carrier-protein] S-malonyltransferase: Ethha_0266, Ethha_2652.
Apo-[acyl-carrier protein] => Acyl-carrier protein. CoA + Apo-[acyl-carrier protein] <=> Adenosine 3',5'-bisphosphate + Acyl-carrier protein (R01625, EC 2.7.8.7). Catalysed by holo-[acyl-carrier protein] synthase: Ethha_1961.

Other genes on the map
Ethha_0316: acyl carrier protein [K02078]
Ethha_0622: hypothetical protein [K02078]
Ethha_2643: acyl carrier protein [K02078]
